Organism: Anthoceros agrestis
Source: MapMan bin assignment (PLAZA 5.0)

CTU1-URM1 pathway (6):
AagrBONN_evm.TU.Sc2ySwM_117.2139, AagrBONN_evm.TU.Sc2ySwM_117.299, AagrBONN_evm.TU.Sc2ySwM_228.3881, AagrBONN_evm.TU.Sc2ySwM_344.4630, AagrBONN_evm.TU.Sc2ySwM_344.5346, AagrBONN_evm.TU.Sc2ySwM_368.2510

MapMan bin: RNA processing > RNA modification > thiolation
Identifier: 16.5.5
Parent bin: RNA processing > RNA modification
Child terms with annotated genes: RNA processing > RNA modification > thiolation > CTU1-URM1 pathway (6)
